hypercholesterolemia pathway
Heterocephalus glaber, Rat Genome Database Pathway Ontology annotations

A condition resulting from alterations in the various aspects of cholesterol metabolism or transport along with environmental or other diseases related aspects and manifesting in high levels of circulating cholesterol.

Identifier: PW:0001933
Synonyms: hypercholesterolemia disease pathway
Parent terms: is a lipid metabolism disease pathway
Evidence codes: ISO sequence orthology

Genes annotated directly: ISO from SMPDB (22):
Msmo1, Lipa, Hmgcs1, Soat1, Pmvk, Idi1, Tm7sf2, Ebp, Dhcr24, Hsd17b7, Acat2, Fdps, Nsdhl, Ggps1, Hmgcr, Cyp51a1, Sc5d, Sqle, Mvk, Lss, Fdft1, Mvd
